RNA biosynthesis > RNA polymerase II-dependent transcription > transcription initiation > TFIIh basal transcription factor complex > core module > component TFB4
Triticum turgidum, MapMan bin assignment (PLAZA 5.0)

Identifier: 15.3.3.5.1.6
Parent bin: RNA biosynthesis > RNA polymerase II-dependent transcription > transcription initiation > TFIIh basal transcription factor complex > core module

Genes assigned to this bin (2):
- TRITD6Av1G021400
- TRITD6Bv1G033150
